A KEGG organism pathway
Organism: Saccharomycodes ludwigii (Eukaryotes > Fungi > Ascomycetes > Saccharomycetes)
The steps and any description are KEGG's general ones. This genome's genes are matched to them by orthology.

Reaction sequence 1 (genes listed for only part of it):
1) 5-Phospho-alpha-D-ribose 1-diphosphate + L-Glutamine => 5-Phosphoribosylamine. 5-Phosphoribosylamine + Diphosphate + L-Glutamate <=> L-Glutamine + 5-Phospho-alpha-D-ribose 1-diphosphate + H2O (R01072, EC 2.4.2.14). Catalysed by amidophosphoribosyltransferase: SCDLUD_004437.
2) 5-Phosphoribosylamine => 5'-Phosphoribosylglycinamide. ATP + 5-Phosphoribosylamine + Glycine <=> ADP + Orthophosphate + 5'-Phosphoribosylglycinamide (R04144, EC 6.3.4.13). Catalysed by phosphoribosylamine--glycine ligase / phosphoribosylformylglycinamidine cyclo-ligase: SCDLUD_002272.
3) 5'-Phosphoribosylglycinamide => 5'-Phosphoribosyl-N-formylglycinamide. 10-Formyltetrahydrofolate + 5'-Phosphoribosylglycinamide <=> Tetrahydrofolate + 5'-Phosphoribosyl-N-formylglycinamide (R04325, EC 2.1.2.2). Catalysed by phosphoribosylglycinamide formyltransferase: SCDLUD_003285.
4) 5'-Phosphoribosyl-N-formylglycinamide => 2-(Formamido)-N1-(5'-phosphoribosyl)acetamidine. ATP + 5'-Phosphoribosyl-N-formylglycinamide + L-Glutamine + H2O <=> ADP + Orthophosphate + 2-(Formamido)-N1-(5'-phosphoribosyl)acetamidine + L-Glutamate (R04463, EC 6.3.5.3). Catalysed by phosphoribosylformylglycinamidine synthase: SCDLUD_005257.
5) 2-(Formamido)-N1-(5'-phosphoribosyl)acetamidine => Aminoimidazole ribotide. ATP + 2-(Formamido)-N1-(5'-phosphoribosyl)acetamidine <=> ADP + Orthophosphate + Aminoimidazole ribotide (R04208, EC 6.3.3.1). Catalysed by phosphoribosylamine--glycine ligase / phosphoribosylformylglycinamidine cyclo-ligase: SCDLUD_002272.
6) Aminoimidazole ribotide => 5-Carboxyamino-1-(5-phospho-D-ribosyl)imidazole. Reaction R07404. No gene is listed for this step.
7) 5-Carboxyamino-1-(5-phospho-D-ribosyl)imidazole <=> 1-(5-Phospho-D-ribosyl)-5-amino-4-imidazolecarboxylate. Reaction R07405. No gene is listed for this step.
- Alternative to steps 6-7: Aminoimidazole ribotide <=> 1-(5-Phospho-D-ribosyl)-5-amino-4-imidazolecarboxylate. 1-(5-Phospho-D-ribosyl)-5-amino-4-imidazolecarboxylate <=> Aminoimidazole ribotide + CO2 (R04209, EC 4.1.1.21). Catalysed by phosphoribosylaminoimidazole carboxylase: SCDLUD_003240.
8) 1-(5-Phospho-D-ribosyl)-5-amino-4-imidazolecarboxylate <=> 1-(5'-Phosphoribosyl)-5-amino-4-(N-succinocarboxamide)-imidazole. ATP + 1-(5-Phospho-D-ribosyl)-5-amino-4-imidazolecarboxylate + L-Aspartate <=> ADP + Orthophosphate + 1-(5'-Phosphoribosyl)-5-amino-4-(N-succinocarboxamide)-imidazole (R04591, EC 6.3.2.6). Catalysed by phosphoribosylaminoimidazole-succinocarboxamide synthase: SCDLUD_005100.
9) 1-(5'-Phosphoribosyl)-5-amino-4-(N-succinocarboxamide)-imidazole <=> 1-(5'-Phosphoribosyl)-5-amino-4-imidazolecarboxamide. 1-(5'-Phosphoribosyl)-5-amino-4-(N-succinocarboxamide)-imidazole <=> Fumarate + 1-(5'-Phosphoribosyl)-5-amino-4-imidazolecarboxamide (R04559, EC 4.3.2.2). Catalysed by adenylosuccinate lyase: SCDLUD_000821.
10) 1-(5'-Phosphoribosyl)-5-amino-4-imidazolecarboxamide => 1-(5'-Phosphoribosyl)-5-formamido-4-imidazolecarboxamide. 10-Formyltetrahydrofolate + 1-(5'-Phosphoribosyl)-5-amino-4-imidazolecarboxamide <=> Tetrahydrofolate + 1-(5'-Phosphoribosyl)-5-formamido-4-imidazolecarboxamide (R04560, EC 2.1.2.3). Catalysed by phosphoribosylaminoimidazolecarboxamide formyltransferase / IMP cyclohydrolase: SCDLUD_003976.
11) 1-(5'-Phosphoribosyl)-5-formamido-4-imidazolecarboxamide <=> IMP. IMP + H2O <=> 1-(5'-Phosphoribosyl)-5-formamido-4-imidazolecarboxamide (R01127, EC 3.5.4.10). Catalysed by phosphoribosylaminoimidazolecarboxamide formyltransferase / IMP cyclohydrolase: SCDLUD_003976.

Reaction sequence 2:
1) IMP => N6-(1,2-Dicarboxyethyl)-AMP. GTP + IMP + L-Aspartate <=> GDP + Orthophosphate + N6-(1,2-Dicarboxyethyl)-AMP (R01135, EC 6.3.4.4). Catalysed by adenylosuccinate synthase: SCDLUD_003022.
2) N6-(1,2-Dicarboxyethyl)-AMP => AMP. N6-(1,2-Dicarboxyethyl)-AMP <=> Fumarate + AMP (R01083, EC 4.3.2.2). Catalysed by adenylosuccinate lyase: SCDLUD_000821.
3) AMP <=> ADP. ATP + AMP <=> 2 ADP (R00127, EC 2.7.4.3). Catalysed by adenylate kinase: SCDLUD_001913; adenylate kinase: SCDLUD_000229. Alternatively: Nucleoside triphosphate + AMP <=> NDP + ADP (R00333, EC 2.7.4.10). Catalysed by nucleoside-triphosphate--adenylate kinase: SCDLUD_001672.
4) ADP <=> ATP. ATP + NDP <=> ADP + Nucleoside triphosphate (R00331, EC 2.7.4.6). Catalysed by nucleoside-diphosphate kinase: SCDLUD_004139.

Reaction sequence 3:
1) IMP => Xanthosine 5'-phosphate. IMP + NAD+ + H2O <=> Xanthosine 5'-phosphate + NADH + H+ (R01130, EC 1.1.1.205). Catalysed by IMP dehydrogenase: SCDLUD_004319.
2) Xanthosine 5'-phosphate => GMP. ATP + Xanthosine 5'-phosphate + Ammonia <=> AMP + Diphosphate + GMP (R01230, EC 6.3.5.2). Catalysed by GMP synthase (glutamine-hydrolysing): SCDLUD_002220. Alternatively: ATP + Xanthosine 5'-phosphate + L-Glutamine + H2O <=> AMP + Diphosphate + GMP + L-Glutamate (R01231, EC 6.3.5.2). Catalysed by GMP synthase (glutamine-hydrolysing): SCDLUD_002220.
3) GMP <=> GDP. ATP + GMP <=> ADP + GDP (R00332, EC 2.7.4.8). Catalysed by guanylate kinase: SCDLUD_004931.
4) GDP <=> GTP. ATP + GDP <=> ADP + GTP (R00330, EC 2.7.4.6). Catalysed by nucleoside-diphosphate kinase: SCDLUD_004139.

Reaction sequence 4:
1) ADP => dADP. dADP + Thioredoxin disulfide + H2O <=> Thioredoxin + ADP (R02017, EC 1.17.4.1). Catalysed by ribonucleoside-diphosphate reductase subunit M1: SCDLUD_000332; ribonucleoside-diphosphate reductase subunit M2: SCDLUD_004522.
2) dADP <=> dATP. ATP + dADP <=> ADP + dATP (R01137, EC 2.7.4.6). Catalysed by nucleoside-diphosphate kinase: SCDLUD_004139.
3) New starting compound: GDP => dGDP. dGDP + Thioredoxin disulfide + H2O <=> GDP + Thioredoxin (R02019, EC 1.17.4.1). Catalysed by ribonucleoside-diphosphate reductase subunit M1: SCDLUD_000332; ribonucleoside-diphosphate reductase subunit M2: SCDLUD_004522.
4) dGDP <=> dGTP. ATP + dGDP <=> ADP + dGTP (R01857, EC 2.7.4.6). Catalysed by nucleoside-diphosphate kinase: SCDLUD_004139.
5) New starting compound: CDP => dCDP. dCDP + Thioredoxin disulfide + H2O <=> Thioredoxin + CDP (R02024, EC 1.17.4.1). Catalysed by ribonucleoside-diphosphate reductase subunit M1: SCDLUD_000332; ribonucleoside-diphosphate reductase subunit M2: SCDLUD_004522.
6) dCDP => dCTP. ATP + dCDP <=> ADP + dCTP (R02326, EC 2.7.4.6). Catalysed by nucleoside-diphosphate kinase: SCDLUD_004139.
7) New starting compound: UDP => dUDP. dUDP + Thioredoxin disulfide + H2O <=> Thioredoxin + UDP (R02018, EC 1.17.4.1). Catalysed by ribonucleoside-diphosphate reductase subunit M1: SCDLUD_000332; ribonucleoside-diphosphate reductase subunit M2: SCDLUD_004522.
8) dUDP => dUTP. ATP + dUDP <=> ADP + dUTP (R02331, EC 2.7.4.6). Catalysed by nucleoside-diphosphate kinase: SCDLUD_004139.

Reaction sequence 5 (genes listed for only part of it):
1) Xanthine => Urate. Reaction R02103 or R02107. No gene is listed for this step.
2) Urate => 5-Hydroxyisourate. Urate + Oxygen + H2O <=> 5-Hydroxyisourate + Hydrogen peroxide (R02106, EC 1.7.3.3). Catalysed by urate oxidase: SCDLUD_001535.
3) 5-Hydroxyisourate => 5-Hydroxy-2-oxo-4-ureido-2,5-dihydro-1H-imidazole-5-carboxylate. 5-Hydroxyisourate + H2O <=> 5-Hydroxy-2-oxo-4-ureido-2,5-dihydro-1H-imidazole-5-carboxylate (R06601, EC 3.5.2.17). Catalysed by 5-hydroxyisourate hydrolase: SCDLUD_001644.
4) 5-Hydroxy-2-oxo-4-ureido-2,5-dihydro-1H-imidazole-5-carboxylate => (S)-Allantoin. Reaction R06604. No gene is listed for this step.
5) (S)-Allantoin <=> Allantoate. (S)-Allantoin + H2O <=> Allantoate (R02425, EC 3.5.2.5). Catalysed by allantoinase: SCDLUD_002392.
6) Allantoate <=> Urea. Allantoate + H2O <=> (S)-Ureidoglycolate + Urea (R02422, EC 3.5.3.4). Catalysed by allantoicase: SCDLUD_004361.

Reaction sequence 6 (genes listed for only part of it):
1) GMP => Guanosine. Reaction R01227. No gene is listed for this step.
2) Guanosine <=> Guanine. Guanosine + Orthophosphate <=> Guanine + alpha-D-Ribose 1-phosphate (R02147, EC 2.4.2.1). Catalysed by purine-nucleoside phosphorylase: SCDLUD_000241.
3) Guanine => Xanthine. Guanine + H2O <=> Xanthine + Ammonia (R01676, EC 3.5.4.3). Catalysed by guanine deaminase: SCDLUD_003026.
4) Xanthine => Urate. Reaction R02103 or R02107. No gene is listed for this step.

Further reactions:
- AMP => IMP. AMP + H2O <=> IMP + Ammonia (R00181, EC 3.5.4.6). Catalysed by AMP deaminase: SCDLUD_004922.
- IMP => Inosine. IMP + H2O <=> Inosine + Orthophosphate (R01126, EC 3.1.3.99, 3.1.3.-). Catalysed by IMP and pyridine-specific 5'-nucleotidase: SCDLUD_003278.
- Inosine <=> Hypoxanthine. Inosine + Orthophosphate <=> Hypoxanthine + alpha-D-Ribose 1-phosphate (R01863, EC 2.4.2.1). Catalysed by purine-nucleoside phosphorylase: SCDLUD_000241.
- D-Ribose 5-phosphate => 5-Phospho-alpha-D-ribose 1-diphosphate. ATP + D-Ribose 5-phosphate <=> AMP + 5-Phospho-alpha-D-ribose 1-diphosphate (R01049, EC 2.7.6.1). Catalysed by ribose-phosphate pyrophosphokinase: SCDLUD_000179, SCDLUD_002559, SCDLUD_004284, SCDLUD_005243.
- 1-(5'-Phosphoribosyl)-5-amino-4-imidazolecarboxamide <=> 5-Amino-4-imidazolecarboxyamide. 1-(5'-Phosphoribosyl)-5-amino-4-imidazolecarboxamide + Diphosphate <=> 5-Amino-4-imidazolecarboxyamide + 5-Phospho-alpha-D-ribose 1-diphosphate (R04378, EC 2.4.2.7). Catalysed by adenine phosphoribosyltransferase: SCDLUD_003336.
- Adenine => Hypoxanthine. Adenine + H2O <=> Hypoxanthine + Ammonia (R01244, EC 3.5.4.2). Catalysed by adenine deaminase: SCDLUD_002971.
- Hypoxanthine => IMP. IMP + Diphosphate <=> Hypoxanthine + 5-Phospho-alpha-D-ribose 1-diphosphate (R01132, EC 2.4.2.8). Catalysed by hypoxanthine phosphoribosyltransferase: SCDLUD_003270.
- Adenine <=> Deoxyadenosine. Deoxyadenosine + Orthophosphate <=> Adenine + 2-Deoxy-D-ribose 1-phosphate (R02557, EC 2.4.2.1). Catalysed by purine-nucleoside phosphorylase: SCDLUD_000241.
- dAMP <=> dADP. ATP + dAMP <=> ADP + dADP (R01547, EC 2.7.4.3). Catalysed by adenylate kinase: SCDLUD_001913; adenylate kinase: SCDLUD_000229.
- dAMP <=> Deoxyadenosine. dAMP + H2O <=> Deoxyadenosine + Orthophosphate (R02088, EC 3.1.3.89). Catalysed by 5'-deoxynucleotidase: SCDLUD_001034.
- Deoxyinosine <=> Hypoxanthine. Deoxyinosine + Orthophosphate <=> Hypoxanthine + 2-Deoxy-D-ribose 1-phosphate (R02748, EC 2.4.2.1). Catalysed by purine-nucleoside phosphorylase: SCDLUD_000241.
- AMP <=> Adenine. AMP + Diphosphate <=> Adenine + 5-Phospho-alpha-D-ribose 1-diphosphate (R00190, EC 2.4.2.7). Catalysed by adenine phosphoribosyltransferase: SCDLUD_003336.
- Adenosine <=> AMP. ATP + Adenosine <=> ADP + AMP (R00185, EC 2.7.1.20). Catalysed by adenosine kinase: SCDLUD_000060.
- Adenosine <=> Adenine. Adenosine + Orthophosphate <=> Adenine + alpha-D-Ribose 1-phosphate (R01561, EC 2.4.2.1). Catalysed by purine-nucleoside phosphorylase: SCDLUD_000241.
- Xanthine => Xanthosine 5'-phosphate. Xanthosine 5'-phosphate + Diphosphate <=> Xanthine + 5-Phospho-alpha-D-ribose 1-diphosphate (R02142, EC 2.4.2.8). Catalysed by hypoxanthine phosphoribosyltransferase: SCDLUD_003270.
- Xanthosine <=> Xanthine. Xanthosine + Orthophosphate <=> Xanthine + alpha-D-Ribose 1-phosphate (R02297, EC 2.4.2.1). Catalysed by purine-nucleoside phosphorylase: SCDLUD_000241.
- (S)-Ureidoglycolate <=> Urea + Glyoxylate. (S)-Ureidoglycolate <=> Glyoxylate + Urea (R00776, EC 4.3.2.3). Catalysed by ureidoglycolate lyase: SCDLUD_002067.
- ADP => AMP. ADP + H2O <=> AMP + Orthophosphate (R00122, EC 3.6.1.5). Catalysed by Golgi apyrase: SCDLUD_005183.
- ADP => P1,P4-Bis(5'-adenosyl)tetraphosphate. ADP + ATP <=> Orthophosphate + P1,P4-Bis(5'-adenosyl)tetraphosphate (R00126, EC 2.7.7.53). Catalysed by sulfate adenylyltransferase (ADP) / ATP adenylyltransferase: SCDLUD_003820.
- ATP => ADP. ATP + H2O <=> ADP + Orthophosphate (R00086, EC 3.6.1.5). Catalysed by Golgi apyrase: SCDLUD_005183.
- ATP => 3',5'-Cyclic AMP. ATP <=> 3',5'-Cyclic AMP + Diphosphate (R00089, EC 4.6.1.1). Catalysed by adenylate cyclase: SCDLUD_004456.
- 3',5'-Cyclic AMP => AMP. 3',5'-Cyclic AMP + H2O <=> AMP (R00191, EC 3.1.4.17). Catalysed by 3',5'-cyclic-nucleotide phosphodiesterase: SCDLUD_003348.
- Guanine => GMP. GMP + Diphosphate <=> Guanine + 5-Phospho-alpha-D-ribose 1-diphosphate (R01229, EC 2.4.2.8). Catalysed by hypoxanthine phosphoribosyltransferase: SCDLUD_003270.
- GDP => GMP. GDP + H2O <=> GMP + Orthophosphate (R00328, EC 3.6.1.5). Catalysed by Golgi apyrase: SCDLUD_005183.
- dGTP => dGMP. dGTP + H2O <=> dGMP + Diphosphate (R01855, EC 3.6.1.-). Catalysed by XTP/dITP diphosphohydrolase: SCDLUD_000415.
- dGMP <=> Deoxyguanosine. dGMP + H2O <=> Deoxyguanosine + Orthophosphate (R01968, EC 3.1.3.89). Catalysed by 5'-deoxynucleotidase: SCDLUD_001034.
- dGMP <=> dGDP. ATP + dGMP <=> ADP + dGDP (R02090, EC 2.7.4.8). Catalysed by guanylate kinase: SCDLUD_004931.
- N6-Succino-2-amino-2'-deoxyadenylate => dZMP. N6-Succino-2-amino-2'-deoxyadenylate <=> dZMP + Fumarate (R12851, EC 4.3.2.2). Catalysed by adenylosuccinate lyase: SCDLUD_000821.
- dZMP => dZDP. dZMP + ATP <=> dZDP + ADP (R12852, EC 2.7.4.8). Catalysed by guanylate kinase: SCDLUD_004931.
- dZDP => dZTP. dZDP + ATP <=> dZTP + ADP (R12853, EC 2.7.4.6). Catalysed by nucleoside-diphosphate kinase: SCDLUD_004139.
- Deoxyguanosine <=> Guanine. Deoxyguanosine + Orthophosphate <=> Guanine + 2-Deoxy-D-ribose 1-phosphate (R01969, EC 2.4.2.1). Catalysed by purine-nucleoside phosphorylase: SCDLUD_000241.
- GTP => GDP. GTP + H2O <=> GDP + Orthophosphate (R00335, EC 3.6.1.5). Catalysed by Golgi apyrase: SCDLUD_005183.
- GTP => 3',5'-Cyclic GMP. GTP <=> 3',5'-Cyclic GMP + Diphosphate (R00434, EC 4.6.1.1). Catalysed by adenylate cyclase: SCDLUD_004456.
- 3',5'-Cyclic GMP => GMP. 3',5'-Cyclic GMP + H2O <=> GMP (R01234, EC 3.1.4.17). Catalysed by 3',5'-cyclic-nucleotide phosphodiesterase: SCDLUD_003348.
- P1,P3-Bis(5'-adenosyl) triphosphate => ADP. P1,P3-Bis(5'-adenosyl) triphosphate + H2O <=> ADP + AMP (R00187, EC 3.6.1.29). Catalysed by bis(5'-adenosyl)-triphosphatase: SCDLUD_004636.
- ITP => IDP. ITP + H2O <=> IDP + Orthophosphate (R00719, EC 3.6.1.5). Catalysed by Golgi apyrase: SCDLUD_005183.
- IDP <=> ITP. ATP + IDP <=> ADP + ITP (R00722, EC 2.7.4.6). Catalysed by nucleoside-diphosphate kinase: SCDLUD_004139.
- ITP => IMP. ITP + H2O <=> IMP + Diphosphate (R00720, EC 3.6.1.66). Catalysed by XTP/dITP diphosphohydrolase: SCDLUD_000415.
- IDP => IMP. IDP + H2O <=> IMP + Orthophosphate (R00961, EC 3.6.1.5). Catalysed by Golgi apyrase: SCDLUD_005183.
- ADP-ribose => D-Ribose 5-phosphate. ADP-ribose + H2O <=> AMP + D-Ribose 5-phosphate (R01054, EC 3.6.1.13, 3.6.1.-). Catalysed by ADP-ribose diphosphatase: SCDLUD_000580.
- alpha-D-Ribose 1-phosphate <=> D-Ribose 5-phosphate (R01057, EC 5.4.2.2). Catalysed by phosphoglucomutase: SCDLUD_001266, SCDLUD_004017.
- XTP => Xanthosine 5'-phosphate. XTP + H2O <=> Xanthosine 5'-phosphate + Diphosphate (R02720, EC 3.6.1.66). Catalysed by XTP/dITP diphosphohydrolase: SCDLUD_000415.
- dIDP <=> dITP. ATP + dIDP <=> ADP + dITP (R03530, EC 2.7.4.6). Catalysed by nucleoside-diphosphate kinase: SCDLUD_004139.
- dITP => 2'-Deoxyinosine 5'-phosphate. dITP + H2O <=> 2'-Deoxyinosine 5'-phosphate + Diphosphate (R03531, EC 3.6.1.66). Catalysed by XTP/dITP diphosphohydrolase: SCDLUD_000415.
- Sulfate => Adenylyl sulfate. ATP + Sulfate <=> Diphosphate + Adenylyl sulfate (R00529, EC 2.7.7.4). Catalysed by sulfate adenylyltransferase: SCDLUD_004444.
- Adenylyl sulfate => 3'-Phosphoadenylyl sulfate. ATP + Adenylyl sulfate <=> ADP + 3'-Phosphoadenylyl sulfate (R00509, EC 2.7.1.25). Catalysed by adenylylsulfate kinase: SCDLUD_004096.
- Adenylyl sulfate => P1,P4-Bis(5'-adenosyl)tetraphosphate. Adenylyl sulfate + ATP <=> Sulfate + P1,P4-Bis(5'-adenosyl)tetraphosphate (R01618, EC 2.7.7.53). Catalysed by sulfate adenylyltransferase (ADP) / ATP adenylyltransferase: SCDLUD_003820.

This pathway is Purine metabolism - Saccharomycodes ludwigii.
KEGG pathway slud00230
Class: Metabolism > Nucleotide metabolism

Modules complete in this genome:
- De novo purine biosynthesis, PRPP + glutamine => IMP (M00048)
- Adenine ribonucleotide biosynthesis, IMP => ADP,ATP (M00049)
- Guanine ribonucleotide biosynthesis, IMP => GDP,GTP (M00050)
- Deoxyribonucleotide biosynthesis, ADP/GDP/CDP/UDP => dATP/dGTP/dCTP/dUTP (M00053)
- PRPP biosynthesis, ribose-5P => PRPP (M00005)
